# Quorum sensing - Stutzerimonas kunmingensis
KEGG pathway pkg02024
Organism: Stutzerimonas kunmingensis (Prokaryotes > Bacteria > other Gammaproteobacteria > Stutzerimonas)
The steps and any description are KEGG's general ones. This genome's genes are matched to them by orthology.
Class: Cellular Processes > Cellular community - prokaryotes

Quorum sensing (QS) is a regulatory system that allows bacteria to share information about cell density and adjust gene expression accordingly. All QS bacteria produce and release chemical signal molecules called autoinducers (AIs) that increase in concentration as a function of cell density. The most commonly studied AIs belong to one of the following three categories: acylated homoserine lactones, also referred to as AI-1, used by Gram-negative bacteria; peptide signals, used by Gram-positive bacteria; and AI-2, used by both Gram-negative and Gram-positive bacteria. QS can be divided into at least 4 steps: production of AIs by the bacterial cell; release of AIs, either actively or passively, into the surrounding environment; recognition of AIs by specific receptors; and leading to changes in gene regulation once they exceed a threshold concentration. The processes controlled by QS include virulence, competence, conjugation, antibiotic production, motility, sporulation, and biofilm formation.

Interactions and regulation (reference wiring, genes placed by orthology):
- Key: -> activation, -| inhibition, => induced expression, =| repressed expression, --- binding, -+- dissociation, ..> indirect effect, -/- lost interaction, ... state change.
- LW136_15225 [qseC]/LW136_18150 [qseC] -> LW136_15220 [qseB]/LW136_18145 [qseB] (phosphorylation)
- crp => zur

Genes:
- hfq (LW136_02970): RNA chaperone Hfq [K03666]
- trpE (LW136_19000): anthranilate synthase component I [K01657; EC 4.1.3.27]
- LW136_18995: aminodeoxychorismate/anthranilate synthase component II [K01658; EC 4.1.3.27]
- LW136_07585: 3-deoxy-7-phosphoheptulonate synthase [K01626; EC 2.5.1.54]
- LW136_11340: 3-deoxy-7-phosphoheptulonate synthase [K01626; EC 2.5.1.54]
- LW136_14180: 3-deoxy-7-phosphoheptulonate synthase class II [K01626; EC 2.5.1.54]
- LW136_15225: two-component sensor histidine kinase [K07645; EC 2.7.13.3]
- LW136_18150: ATP-binding protein [K07645; EC 2.7.13.3]
- LW136_15220: response regulator [K07666]
- LW136_18145: response regulator transcription factor [K07666]
- LW136_19035: ABC transporter substrate-binding protein [K02055]
- LW136_19025: ABC transporter permease [K02053]
- LW136_19030: ABC transporter permease [K02054]
- LW136_19040: ABC transporter ATP-binding protein [K02052]
- LW136_05245: ABC transporter substrate-binding protein [K01999]
- LW136_06360: branched-chain amino acid ABC transporter substrate-binding protein [K01999]
- LW136_06890: ABC transporter substrate-binding protein [K01999]
- LW136_12670: substrate-binding protein [K01999]
- LW136_17770: transporter substrate-binding domain-containing protein [K01999]
- LW136_20145: ABC transporter substrate-binding protein [K01999]
- LW136_05250: branched-chain amino acid ABC transporter permease [K01997]
- livH (LW136_06355): high-affinity branched-chain amino acid ABC transporter permease LivH [K01997]
- LW136_20160: branched-chain amino acid ABC transporter permease [K01997]
- LW136_05255: branched-chain amino acid ABC transporter permease [K01998]
- LW136_06350: high-affinity branched-chain amino acid ABC transporter permease LivM [K01998]
- LW136_20165: branched-chain amino acid ABC transporter permease [K01998]
- LW136_05235: ABC transporter ATP-binding protein [K01995]
- livG (LW136_06345): high-affinity branched-chain amino acid ABC transporter ATP-binding protein LivG [K01995]
- LW136_20150: ABC transporter ATP-binding protein [K01995]
- LW136_05240: ABC transporter ATP-binding protein [K01996]
- LW136_06340: ABC transporter ATP-binding protein [K01996]
- LW136_20155: ABC transporter ATP-binding protein [K01996]
- LW136_11195: N-acyl homoserine lactonase family protein [K13075; EC 3.1.1.81]
- fadD2 (LW136_06455): long-chain-fatty-acid--CoA ligase FadD2 [K01897; EC 6.2.1.3]
- fadD1 (LW136_06460): long-chain-fatty-acid--CoA ligase FadD1 [K01897; EC 6.2.1.3]
- LW136_21830: AMP-binding protein [K01897; EC 6.2.1.3]
- crp (LW136_18980): cAMP-activated global transcriptional regulator CRP [K10914]
- zur (LW136_22245): zinc uptake transcriptional repressor Zur [K09823]
- ribA (LW136_18465): GTP cyclohydrolase II [K01497; EC 3.5.4.25]
- ribD (LW136_18505): bifunctional diaminohydroxyphosphoribosylaminopyrimidine deaminase/5-amino-6-(5-phosphoribosylamino)uracil reductase RibD [K11752; EC 3.5.4.26, 1.1.1.193]
- LW136_17375: DMT family transporter [K09936]
- LW136_01590: AdeC/AdeK/OprM family multidrug efflux complex outer membrane factor [K18139]
- LW136_12230: efflux transporter outer membrane subunit [K18139]
- yidC (LW136_22725): membrane protein insertase YidC [K03217]
- secE (LW136_18850): preprotein translocase subunit SecE [K03073]
- secG (LW136_04675): preprotein translocase subunit SecG [K03075]
- secY (LW136_18685): preprotein translocase subunit SecY [K03076]
- yajC (LW136_05950): preprotein translocase subunit YajC [K03210]
- secA (LW136_05395): preprotein translocase subunit SecA [K03070; EC 7.4.2.8]
- ftsY (LW136_01345): signal recognition particle-docking protein FtsY [K03110]
- secB (LW136_00890): protein-export chaperone SecB [K03071]
- ffh (LW136_16330): signal recognition particle protein [K03106; EC 3.6.5.4]
